Organism: Parascardovia denticolens DSM 10105 JCM 12538, genome GCF_001042675.1 (Actinomycetota); 1 of 3 orthologous groups of one pathway present.

- LplA, Lipoate-protein ligase A (COG0095; EC 6.3.1.20): PSDT_RS01810 (WP_006289717.1, 441 aa)
Not found in this genome: LipA (COG0320), LipB (COG0321)

Pathway or system: Lipoate biosynthesis.
